MapMan bin: Protein translocation > nucleus > nucleocytoplasmic transport > nuclear pore complex (NPC)
Species: Fragaria vesca
Database: MapMan bin assignment (PLAZA 5.0)
Identifier: 23.5.1.1
Parent bin: Protein translocation > nucleus > nucleocytoplasmic transport
Child terms with annotated genes: Protein translocation > nucleus > nucleocytoplasmic transport > nuclear pore complex (NPC) > outer ring (12); Protein translocation > nucleus > nucleocytoplasmic transport > nuclear pore complex (NPC) > inner ring (6); Protein translocation > nucleus > nucleocytoplasmic transport > nuclear pore complex (NPC) > linker subcomplex (3); Protein translocation > nucleus > nucleocytoplasmic transport > nuclear pore complex (NPC) > transmembrane ring (3); Protein translocation > nucleus > nucleocytoplasmic transport > nuclear pore complex (NPC) > nuclear basket (4); Protein translocation > nucleus > nucleocytoplasmic transport > nuclear pore complex (NPC) > central subcomplex (5); Protein translocation > nucleus > nucleocytoplasmic transport > nuclear pore complex (NPC) > cytoplasmic filaments (2)

Protein translocation > nucleus > nucleocytoplasmic transport > nuclear pore complex (NPC) > outer ring (12):
- FvH4_5g10180
- FvH4_5g30850
- FvH4_6g35170
- FvH4_7g04320
- FvH4_6g26400
- FvH4_5g19540
- FvH4_5g04211
- FvH4_4g09770
- FvH4_1g21750
- FvH4_5g27200
- FvH4_2g35520
- FvH4_6g40930

Protein translocation > nucleus > nucleocytoplasmic transport > nuclear pore complex (NPC) > inner ring (6):
FvH4_1g22140 FvH4_2g01950 FvH4_6g38790 FvH4_4g33560 FvH4_1g24620 FvH4_1g03320

Protein translocation > nucleus > nucleocytoplasmic transport > nuclear pore complex (NPC) > linker subcomplex (3):
FvH4_6g24390, FvH4_6g38800, FvH4_7g24380

Protein translocation > nucleus > nucleocytoplasmic transport > nuclear pore complex (NPC) > transmembrane ring (3):
- FvH4_3g04970
- FvH4_3g30141
- FvH4_6g51430

Protein translocation > nucleus > nucleocytoplasmic transport > nuclear pore complex (NPC) > nuclear basket (4):
- FvH4_3g13850
- FvH4_6g31000
- FvH4_7g05440
- FvH4_7g05480

Protein translocation > nucleus > nucleocytoplasmic transport > nuclear pore complex (NPC) > central subcomplex (5):
FvH4_6g32170, FvH4_5g10240, FvH4_1g14810, FvH4_7g10470, FvH4_4g23970

Protein translocation > nucleus > nucleocytoplasmic transport > nuclear pore complex (NPC) > cytoplasmic filaments (2):
- FvH4_3g45960
- FvH4_4g00131
